N-acetylneuraminate degradation in Renibacterium salmoninarum ATCC 33209

Class: Amino-sugar metabolism. Proteins placed by automatic annotation (unreviewed entries).

Sub-pathway: D-fructose 6-phosphate from N-acetylneuraminate
Step 5 of 5: glucosamine-6-phosphate deaminase (EC 3.5.99.6). Genes: nagB (RSal33209_1463, A9WNE3)
  alpha-D-glucosamine 6-phosphate + H2O = beta-D-fructose 6-phosphate + NH4(+) [RHEA:12172]
